Organism: Halopseudomonas oceani. Proteins placed by automatic annotation (unreviewed entries).

Sub-pathway: D-alanine from L-alanine
Step 1 of 1: alanine racemase (EC 5.1.1.1). Genes: alr (C1949_14205, A0A2P4ESX5)
  L-alanine = D-alanine [RHEA:20249]

Pathway: D-alanine biosynthesis (amino-acid biosynthesis) in Halopseudomonas oceani.
